Protein translocation > chloroplast > inner envelope TIC translocation system > AAA-ATPase motor complex > FtsH12-FtsHi subcomplex > component FtsH12
Quercus lobata, MapMan bin assignment (PLAZA 5.0)

Identifier: 23.1.3.4.1.1
Parent bin: Protein translocation > chloroplast > inner envelope TIC translocation system > AAA-ATPase motor complex > FtsH12-FtsHi subcomplex

Genes assigned to this bin (1):
- FTSH12 (FTSH protease 12)
